# Hippo signaling pathway - multiple species - Rhinopithecus roxellana (golden snub-nosed monkey)
KEGG pathway rro04392
Organism: Rhinopithecus roxellana (golden snub-nosed monkey) (Eukaryotes > Animals > Mammals > Primates)
Genes are placed on KEGG's reference pathway by orthology. The organism may not use every step.
Class: Environmental Information Processing > Signal transduction

## Interactions and regulation (reference wiring, genes placed by orthology)
- DCHS2/DCHS1 indirectly activates the complex of WWC1 + NF2 + FRMD1/FRMD6.
- RASSF1 activates STK3.
- STK3 activates LATS2/LATS1 and MOB1A/MOB1B by phosphorylation.
- LATS2/LATS1 inhibits YAP1/WWTR1 by phosphorylation.
- RASSF6 inhibits STK3.
- FAT4 indirectly activates the complex of WWC1 + NF2 + FRMD1/FRMD6.
- 104682535 [CSNK1E] indirectly activates the complex of WWC1 + NF2 + FRMD1/FRMD6.
- WWC1 indirectly activates the complex of SAV1 + STK3.
- RASSF4/RASSF2 inhibits STK3.
- LATS2/LATS1 inhibits YAP1 by phosphorylation.
- WTIP/LIMD1/AJUBA inhibits SAV1 and LATS2/LATS1.
- YAP1/WWTR1 binds TEAD4 group (TEAD4, TEAD2, TEAD1, TEAD3).
- DCHS2/DCHS1 indirectly activates the complex of WWC1 + NF2.
- FAT4 indirectly activates the complex of WWC1 + NF2.
- 104682535 [CSNK1E] indirectly activates the complex of WWC1 + NF2.
- WWC1 indirectly activates the complex of SAV1 + STK3.
- YAP1 binds TEAD4 group.
- LATS2/LATS1 inhibits YAP1.
- PAK1 indirectly activates TEAD4 group.

## Genes
- PAK1 (104664316): serine/threonine-protein kinase PAK 1 isoform X5 [K04409; EC 2.7.11.1]
- STK3 (104679882): serine/threonine-protein kinase 3 [K04412]
- MOB1A (104674804): MOB kinase activator 1 [K06685]
- MOB1B (104678719): MOB kinase activator 1 [K06685]
- LATS2 (104660777): serine/threonine-protein kinase LATS2 isoform X1 [K08791; EC 2.7.11.1]
- LATS1 (104676265): serine/threonine-protein kinase LATS1 isoform X1 [K08791; EC 2.7.11.1]
- 104682535: casein kinase I isoform X1 [K08960; EC 2.7.11.1]
- TEAD4 (104659011): transcriptional enhancer factor TEF-3 isoform X1 [K09448]
- TEAD2 (104667184): transcriptional enhancer factor TEF-4 isoform X1 [K09448]
- TEAD1 (104681955): transcriptional enhancer factor TEF-1 isoform X1 [K09448]
- TEAD3 (104682858): transcriptional enhancer factor TEF-5 isoform X1 [K09448]
- RASSF1 (104666954): ras association domain-containing protein 1 isoform X1 [K09850]
- RASSF4 (104664325): Ras association domain-containing protein 2/4 [K09851]
- RASSF2 (104674582): Ras association domain-containing protein 2/4 [K09851]
- RASSF6 (104658870): Ras association domain-containing protein 6 [K09854]
- DCHS2 (104677758): protocadherin-23 [K16507]
- DCHS1 (104678306): protocadherin-16 [K16507]
- FAT4 (104656717): protocadherin Fat 4 isoform X1 [K16669]
- WTIP (104659563): LIM domain-containing protein [K16682]
- LIMD1 (104671000): LIM domain-containing protein [K16682]
- AJUBA (104674141): LIM domain-containing protein [K16682]
- NF2 (104659296): merlin isoform X1 [K16684]
- WWC1 (104658236): protein KIBRA [K16685]
- SAV1 (104682745): scaffold protein salvador [K16686]
- YAP1 (104674655): transcriptional coactivator YAP1 [K16687]
- WWTR1 (104657093): WW domain-containing transcription regulator protein 1 [K16820]
- FRMD1 (104678503): FERM domain-containing protein 1 [K16821]
- FRMD6 (104672905): FERM domain-containing protein 6 [K16822]
